Glycerophospholipid metabolism in Deinococcus gobiensis I-0

Class: Membrane lipid metabolism. Proteins placed by automatic annotation (unreviewed entries).

Member: glycerol-3-phosphate dehydrogenase [NAD(P)(+)] (EC 1.1.1.94). Genes: DGo_CA0339 (H8GUT3)
  sn-glycerol 3-phosphate + NADP(+) = dihydroxyacetone phosphate + NADPH + H(+) [RHEA:11096]
